Organism: Chrysochromulina tobinii. Proteins placed by automatic annotation (unreviewed entries).

Sub-pathway: alpha-ribazole from 5,6-dimethylbenzimidazole
Step 1 of 2: nicotinate-nucleotide--dimethylbenzimidazole phosphoribosyltransferase (EC 2.4.2.21). Genes: Ctob_003160 (A0A0M0J488)
  5,6-dimethylbenzimidazole + nicotinate beta-D-ribonucleotide = alpha-ribazole 5'-phosphate + nicotinate + H(+) [RHEA:11196]

Pathway: alpha-ribazole biosynthesis (nucleoside biosynthesis) in Chrysochromulina tobinii.
